Regulon: Aco020863 targets
Species: Ananas comosus
Database: PlantRegMap
Method: promoter scan with the factor's binding motif, no further support

Genes with the motif in their promoter (1644):
Aco000007, Aco000014, Aco000060, Aco000068, Aco000075, Aco000121, Aco000122, Aco000136, Aco000153, Aco000155, Aco000182, Aco000184, Aco000195, Aco000270, Aco000277, Aco000285, Aco000289, Aco000290, Aco000300, Aco000315, Aco000318, Aco000346, Aco000360, Aco000370, Aco000391,
Aco000442, Aco000457, Aco000521, Aco000553, Aco000568, Aco000580, Aco000603, Aco000605, Aco000612, Aco000633, Aco000653, Aco000654, Aco000678, Aco000684, Aco000744, Aco000756, Aco000760, Aco000769, Aco000781, Aco000783, Aco000786, Aco000791, Aco000803, Aco000813, Aco000833,
Aco000874, Aco000932, Aco000936, Aco000957, Aco001000, Aco001003, Aco001004, Aco001031, Aco001043, Aco001061, Aco001078, Aco001091, Aco001101, Aco001121, Aco001146, Aco001189, Aco001199, Aco001233, Aco001243, Aco001251, Aco001253, Aco001258, Aco001269, Aco001289, Aco001361,
Aco001370, Aco001384, Aco001388, Aco001411, Aco001459, Aco001461, Aco001486, Aco001508, Aco001515, Aco001516, Aco001526, Aco001543, Aco001569, Aco001570, Aco001574, Aco001581, Aco001585, Aco001600, Aco001638, Aco001678, Aco001695, Aco001734, Aco001788, Aco001798, Aco001813,
Aco001824, Aco001841, Aco001846, Aco001859, Aco001860, Aco001882, Aco001883, Aco001887, Aco001893, Aco001911, Aco001926, Aco001934, Aco001945, Aco001951, Aco001965, Aco001969, Aco001971, Aco001992, Aco002009, Aco002050, Aco002055, Aco002074, Aco002078, Aco002088, Aco002108,
Aco002115, Aco002120, Aco002122, Aco002135, Aco002138, Aco002152, Aco002165, Aco002209, Aco002228, Aco002288, Aco002305, Aco002323, Aco002330, Aco002332, Aco002347, Aco002348, Aco002354, Aco002367, Aco002403, Aco002429, Aco002435, Aco002482, Aco002491, Aco002496, Aco002521,
Aco002523, Aco002558, Aco002572, Aco002580, Aco002618, Aco002621, Aco002624, Aco002634, Aco002693, Aco002699, Aco002702, Aco002714, Aco002726, Aco002728, Aco002734, Aco002744, Aco002769, Aco002822, Aco002831, Aco002860, Aco002885, Aco002909, Aco002919, Aco002929, Aco002931,
Aco002938, Aco002949, Aco002971, Aco002988, Aco002999, Aco003012, Aco003013, Aco003030, Aco003040, Aco003045, Aco003046, Aco003069, Aco003071, Aco003094, Aco003103, Aco003105, Aco003133, Aco003136, Aco003163, Aco003201, Aco003255, Aco003266, Aco003294, Aco003312, Aco003324,
Aco003347, Aco003385, Aco003389, Aco003401, Aco003403, Aco003405, Aco003415, Aco003424, Aco003439, Aco003450, Aco003494, Aco003510, Aco003537, Aco003544, Aco003551, Aco003560, Aco003565, Aco003577, Aco003601, Aco003609, Aco003614, Aco003619, Aco003625, Aco003634, Aco003688,
Aco003720, Aco003722, Aco003729, Aco003739, Aco003757, Aco003761, Aco003778, Aco003805, Aco003807, Aco003814, Aco003822, Aco003825, Aco003871, Aco003887, Aco003946, Aco003959, Aco003973, Aco004006, Aco004007, Aco004021, Aco004025, Aco004066, Aco004069, Aco004071, Aco004092,
Aco004096, Aco004125, Aco004160, Aco004162, Aco004191, Aco004193, Aco004225, Aco004230, Aco004231, Aco004247, Aco004304, Aco004317, Aco004323, Aco004352, Aco004415, Aco004417, Aco004418, Aco004424, Aco004426, Aco004427, Aco004479, Aco004498, Aco004516, Aco004518, Aco004530,
Aco004531, Aco004537, Aco004612, Aco004614, Aco004619, Aco004630, Aco004635, Aco004644, Aco004684, Aco004688, Aco004704, Aco004714, Aco004772, Aco004820, Aco004821, Aco004825, Aco004837, Aco004838, Aco004845, Aco004857, Aco004874, Aco004894, Aco004929, Aco004935, Aco004938,
Aco004941, Aco004961, Aco004962, Aco004968, Aco004982, Aco004989, Aco005053, Aco005074, Aco005075, Aco005076, Aco005090, Aco005115, Aco005131, Aco005133, Aco005137, Aco005142, Aco005169, Aco005172, Aco005197, Aco005213, Aco005225, Aco005239, Aco005298, Aco005331, Aco005354,
Aco005360, Aco005378, Aco005399, Aco005415, Aco005424, Aco005440, Aco005473, Aco005491, Aco005497, Aco005501, Aco005544, Aco005585, Aco005639, Aco005649, Aco005657, Aco005661, Aco005758, Aco005780, Aco005799, Aco005874, Aco005888, Aco005910, Aco005911, Aco005917, Aco005918,
Aco005943, Aco005997, Aco006005, Aco006017, Aco006031, Aco006037, Aco006074, Aco006081, Aco006091, Aco006106, Aco006116, Aco006123, Aco006135, Aco006161, Aco006191, Aco006197, Aco006206, Aco006217, Aco006233, Aco006254, Aco006286, Aco006297, Aco006311, Aco006315, Aco006332,
Aco006344, Aco006391, Aco006394, Aco006400, Aco006424, Aco006432, Aco006440, Aco006446, Aco006466, Aco006489, Aco006490, Aco006494, Aco006512, Aco006513, Aco006521, Aco006526, Aco006545, Aco006565, Aco006574, Aco006599, Aco006600, Aco006622, Aco006685, Aco006700, Aco006721,
Aco006747, Aco006822, Aco006848, Aco006854, Aco006860, Aco006887, Aco006909, Aco006955, Aco006956, Aco006987, Aco006989, Aco007016, Aco007017, Aco007038, Aco007054, Aco007104, Aco007124, Aco007130, Aco007162, Aco007164, Aco007207, Aco007223, Aco007241, Aco007266, Aco007272,
Aco007297, Aco007301, Aco007304, Aco007333, Aco007352, Aco007365, Aco007367, Aco007377, Aco007382, Aco007413, Aco007425, Aco007438, Aco007477, Aco007479, Aco007488, Aco007497, Aco007499, Aco007505, Aco007507, Aco007520, Aco007521, Aco007555, Aco007556, Aco007559, Aco007587,
Aco007644, Aco007648, Aco007657, Aco007690, Aco007699, Aco007702, Aco007716, Aco007717, Aco007720, Aco007761, Aco007769, Aco007784, Aco007834, Aco007835, Aco007849, Aco007863, Aco007869, Aco007882, Aco007906, Aco007908, Aco007923, Aco007949, Aco007969, Aco007973, Aco007988,
Aco007989, Aco008025, Aco008041, Aco008063, Aco008064, Aco008068, Aco008117, Aco008126, Aco008139, Aco008141, Aco008177, Aco008187, Aco008210, Aco008218, Aco008224, Aco008237, Aco008254, Aco008265, Aco008293, Aco008300, Aco008308, Aco008311, Aco008313, Aco008320, Aco008352,
Aco008353, Aco008356, Aco008360, Aco008372, Aco008374, Aco008375, Aco008382, Aco008421, Aco008426, Aco008433, Aco008434, Aco008452, Aco008457, Aco008483, Aco008486, Aco008487, Aco008488, Aco008491, Aco008493, Aco008494, Aco008499, Aco008536, Aco008548, Aco008551, Aco008564,
Aco008568, Aco008572, Aco008582, Aco008591, Aco008612, Aco008633, Aco008676, Aco008689, Aco008700, Aco008712, Aco008719, Aco008734, Aco008743, Aco008764, Aco008771, Aco008803, Aco008850, Aco008862, Aco008865, Aco008868, Aco008872, Aco008873, Aco008878, Aco008887, Aco008893,
Aco008912, Aco008965, Aco008999, Aco009002, Aco009023, Aco009028, Aco009030, Aco009035, Aco009048, Aco009069, Aco009130, Aco009158, Aco009188, Aco009189, Aco009201, Aco009217, Aco009224, Aco009225, Aco009239, Aco009240, Aco009267, Aco009270, Aco009283, Aco009312, Aco009326,
Aco009334, Aco009344, Aco009362, Aco009363, Aco009368, Aco009433, Aco009454, Aco009485, Aco009504, Aco009529, Aco009531, Aco009542, Aco009549, Aco009557, Aco009569, Aco009575, Aco009625, Aco009636, Aco009653, Aco009663, Aco009674, Aco009686, Aco009713, Aco009714, Aco009734,
Aco009756, Aco009763, Aco009766, Aco009772, Aco009792, Aco009803, Aco009845, Aco009886, Aco009907, Aco009909, Aco009919, Aco009959, Aco010006, Aco010012, Aco010017, Aco010027, Aco010035, Aco010083, Aco010096, Aco010100, Aco010108, Aco010112, Aco010132, Aco010143, Aco010165,
Aco010173, Aco010188, Aco010192, Aco010216, Aco010217, Aco010263, Aco010268, Aco010326, Aco010334, Aco010335, Aco010345, Aco010364, Aco010380, Aco010391, Aco010396, Aco010400, Aco010413, Aco010420, Aco010421, Aco010447, Aco010455, Aco010462, Aco010501, Aco010548, Aco010562,
Aco010564, Aco010570, Aco010575, Aco010642, Aco010658, Aco010691, Aco010700, Aco010705, Aco010739, Aco010752, Aco010789, Aco010794, Aco010826, Aco010829, Aco010846, Aco010859, Aco010868, Aco010875, Aco010881, Aco010922, Aco010958, Aco010965, Aco010979, Aco011011, Aco011025,
Aco011038, Aco011043, Aco011070, Aco011074, Aco011078, Aco011113, Aco011158, Aco011170, Aco011174, Aco011180, Aco011183, Aco011216, Aco011221, Aco011233, Aco011247, Aco011252, Aco011277, Aco011320, Aco011335, Aco011341, Aco011356, Aco011376, Aco011398, Aco011407, Aco011411,
Aco011413, Aco011418, Aco011460, Aco011482, Aco011507, Aco011515, Aco011516, Aco011525, Aco011528, Aco011533, Aco011580, Aco011582, Aco011601, Aco011640, Aco011669, Aco011681, Aco011706, Aco011713, Aco011719, Aco011741, Aco011746, Aco011756, Aco011838, Aco011841, Aco011873,
Aco011901, Aco011905, Aco011913, Aco011925, Aco011964, Aco011996, Aco012002, Aco012006, Aco012035, Aco012038, Aco012049, Aco012051, Aco012057, Aco012074, Aco012097, Aco012101, Aco012110, Aco012146, Aco012186, Aco012204, Aco012235, Aco012250, Aco012259, Aco012280, Aco012285,
Aco012288, Aco012291, Aco012297, Aco012309, Aco012325, Aco012342, Aco012346, Aco012360, Aco012361, Aco012363, Aco012364, Aco012365, Aco012424, Aco012430, Aco012498, Aco012521, Aco012525, Aco012583, Aco012587, Aco012588, Aco012597, Aco012607, Aco012636, Aco012674, Aco012706,
Aco012710, Aco012751, Aco012759, Aco012765, Aco012767, Aco012792, Aco012822, Aco012857, Aco012868, Aco012878, Aco012885, Aco012887, Aco012909, Aco012935, Aco012949, Aco012965, Aco012967, Aco013001, Aco013029, Aco013056, Aco013079, Aco013094, Aco013097, Aco013101, Aco013105,
Aco013114, Aco013124, Aco013128, Aco013140, Aco013155, Aco013165, Aco013166, Aco013180, Aco013201, Aco013227, Aco013236, Aco013258, Aco013266, Aco013285, Aco013295, Aco013312, Aco013313, Aco013317, Aco013320, Aco013338, Aco013341, Aco013343, Aco013357, Aco013374, Aco013381,
Aco013383, Aco013392, Aco013396, Aco013408, Aco013412, Aco013420, Aco013421, Aco013425, Aco013440, Aco013452, Aco013473, Aco013533, Aco013541, Aco013552, Aco013553, Aco013572, Aco013576, Aco013606, Aco013623, Aco013631, Aco013657, Aco013662, Aco013680, Aco013690, Aco013734,
Aco013742, Aco013749, Aco013756, Aco013757, Aco013769, Aco013778, Aco013785, Aco013795, Aco013811, Aco013829, Aco013845, Aco013876, Aco013908, Aco013926, Aco013927, Aco013943, Aco013999, Aco014025, Aco014047, Aco014073, Aco014088, Aco014139, Aco014147, Aco014170, Aco014171,
Aco014184, Aco014198, Aco014199, Aco014224, Aco014225, Aco014226, Aco014232, Aco014253, Aco014261, Aco014278, Aco014330, Aco014335, Aco014337, Aco014338, Aco014357, Aco014358, Aco014379, Aco014401, Aco014404, Aco014416, Aco014417, Aco014454, Aco014473, Aco014512, Aco014550,
Aco014568, Aco014574, Aco014601, Aco014617, Aco014626, Aco014636, Aco014645, Aco014656, Aco014681, Aco014690, Aco014704, Aco014729, Aco014743, Aco014763, Aco014796, Aco014800, Aco014842, Aco014846, Aco014853, Aco014864, Aco014908, Aco014939, Aco014959, Aco014964, Aco014996,
Aco015022, Aco015035, Aco015064, Aco015067, Aco015093, Aco015115, Aco015141, Aco015149, Aco015162, Aco015170, Aco015172, Aco015223, Aco015236, Aco015256, Aco015296, Aco015309, Aco015318, Aco015341, Aco015343, Aco015387, Aco015393, Aco015429, Aco015433, Aco015436, Aco015448,
Aco015464, Aco015478, Aco015483, Aco015490, Aco015517, Aco015519, Aco015544, Aco015548, Aco015627, Aco015631, Aco015669, Aco015671, Aco015683, Aco015686, Aco015826, Aco015831, Aco015842, Aco015858, Aco015871, Aco015906, Aco015917, Aco015977, Aco015978, Aco015979, Aco016018,
Aco016026, Aco016033, Aco016042, Aco016065, Aco016074, Aco016092, Aco016110, Aco016117, Aco016141, Aco016166, Aco016185, Aco016200, Aco016230, Aco016249, Aco016259, Aco016264, Aco016285, Aco016297, Aco016304, Aco016312, Aco016313, Aco016315, Aco016354, Aco016361, Aco016371,
Aco016414, Aco016419, Aco016431, Aco016450, Aco016480, Aco016488, Aco016501, Aco016507, Aco016541, Aco016542, Aco016543, Aco016557, Aco016558, Aco016565, Aco016574, Aco016575, Aco016623, Aco016646, Aco016647, Aco016657, Aco016661, Aco016670, Aco016717, Aco016741, Aco016743,
Aco016752, Aco016767, Aco016770, Aco016773, Aco016785, Aco016814, Aco016841, Aco016843, Aco016852, Aco016935, Aco016947, Aco016984, Aco017004, Aco017086, Aco017087, Aco017104, Aco017130, Aco017138, Aco017150, Aco017161, Aco017178, Aco017240, Aco017273, Aco017298, Aco017301,
Aco017312, Aco017318, Aco017329, Aco017335, Aco017336, Aco017343, Aco017377, Aco017402, Aco017411, Aco017458, Aco017477, Aco017478, Aco017487, Aco017493, Aco017510, Aco017522, Aco017545, Aco017551, Aco017599, Aco017630, Aco017633, Aco017688, Aco017702, Aco017703, Aco017739,
Aco017740, Aco017751, Aco017757, Aco017792, Aco017801, Aco017829, Aco017872, Aco017876, Aco017906, Aco017947, Aco017950, Aco017952, Aco017970, Aco017975, Aco017986, Aco017988, Aco018001, Aco018016, Aco018026, Aco018035, Aco018040, Aco018041, Aco018058, Aco018097, Aco018117,
Aco018118, Aco018133, Aco018173, Aco018229, Aco018237, Aco018248, Aco018251, Aco018271, Aco018291, Aco018293, Aco018295, Aco018300, Aco018316, Aco018317, Aco018329, Aco018355, Aco018376, Aco018378, Aco018380, Aco018384, Aco018385, Aco018397, Aco018424, Aco018484, Aco018496,
Aco018523, Aco018526, Aco018529, Aco018574, Aco018582, Aco018614, Aco018625, Aco018626, Aco018641, Aco018676, Aco018679, Aco018706, Aco018720, Aco018787, Aco018812, Aco018848, Aco018852, Aco018859, Aco018870, Aco018876, Aco018879, Aco018917, Aco018951, Aco018975, Aco019020,
Aco019046, Aco019058, Aco019069, Aco019072, Aco019123, Aco019139, Aco019198, Aco019204, Aco019264, Aco019272, Aco019313, Aco019324, Aco019334, Aco019341, Aco019347, Aco019364, Aco019413, Aco019432, Aco019449, Aco019452, Aco019469, Aco019552, Aco019576, Aco019704, Aco019719,
Aco019731, Aco019788, Aco019792, Aco019816, Aco019873, Aco019888, Aco019907, Aco019918, Aco019931, Aco019932, Aco019957, Aco019997, Aco020009, Aco020027, Aco020035, Aco020053, Aco020083, Aco020100, Aco020140, Aco020178, Aco020179, Aco020250, Aco020275, Aco020295, Aco020320,
Aco020327, Aco020329, Aco020330, Aco020344, Aco020387, Aco020408, Aco020504, Aco020509, Aco020565, Aco020613, Aco020618, Aco020632, Aco020633, Aco020680, Aco020741, Aco020747, Aco020750, Aco020786, Aco020814, Aco020822, Aco020826, Aco020830, Aco020863, Aco020881, Aco020969,
Aco021031, Aco021042, Aco021088, Aco021100, Aco021109, Aco021119, Aco021120, Aco021168, Aco021174, Aco021288, Aco021293, Aco021318, Aco021357, Aco021403, Aco021406, Aco021423, Aco021427, Aco021444, Aco021459, Aco021511, Aco021525, Aco021583, Aco021612, Aco021652, Aco021672,
Aco021676, Aco021757, Aco021759, Aco021760, Aco021797, Aco021839, Aco021854, Aco021905, Aco021932, Aco021969, Aco022001, Aco022017, Aco022033, Aco022058, Aco022068, Aco022083, Aco022103, Aco022111, Aco022124, Aco022143, Aco022164, Aco022174, Aco022195, Aco022206, Aco022244,
Aco022247, Aco022283, Aco022301, Aco022399, Aco022404, Aco022446, Aco022480, Aco022525, Aco022571, Aco022572, Aco022573, Aco022602, Aco022604, Aco022615, Aco022627, Aco022634, Aco022638, Aco022645, Aco022690, Aco022709, Aco022722, Aco022736, Aco022737, Aco022807, Aco022837,
Aco022874, Aco022888, Aco022904, Aco022929, Aco022948, Aco022954, Aco023097, Aco023111, Aco023119, Aco023137, Aco023165, Aco023209, Aco023212, Aco023220, Aco023222, Aco023268, Aco023308, Aco023338, Aco023405, Aco023416, Aco023430, Aco023435, Aco023498, Aco023505, Aco023514,
Aco023568, Aco023613, Aco023695, Aco023696, Aco023703, Aco023740, Aco023745, Aco023812, Aco023813, Aco023835, Aco023858, Aco023864, Aco023888, Aco023898, Aco023957, Aco023966, Aco024004, Aco024017, Aco024022, Aco024071, Aco024148, Aco024151, Aco024157, Aco024159, Aco024201,
Aco024202, Aco024205, Aco024206, Aco024210, Aco024262, Aco024286, Aco024287, Aco024427, Aco024468, Aco024513, Aco024527, Aco024533, Aco024535, Aco024538, Aco024544, Aco024546, Aco024556, Aco024561, Aco024565, Aco024571, Aco024640, Aco024651, Aco024670, Aco024877, Aco024905,
Aco024925, Aco025035, Aco025067, Aco025124, Aco025138, Aco025168, Aco025196, Aco025199, Aco025214, Aco025242, Aco025251, Aco025252, Aco025253, Aco025258, Aco025280, Aco025285, Aco025286, Aco025294, Aco025345, Aco025353, Aco025356, Aco025377, Aco025422, Aco025446, Aco025555,
Aco025575, Aco025579, Aco025605, Aco025633, Aco025647, Aco025662, Aco025663, Aco025723, Aco025746, Aco025753, Aco025754, Aco025772, Aco025773, Aco025813, Aco025853, Aco025864, Aco025871, Aco025877, Aco025899, Aco025963, Aco025970, Aco026043, Aco026053, Aco026058, Aco026167,
Aco026181, Aco026183, Aco026187, Aco026191, Aco026239, Aco026242, Aco026255, Aco026262, Aco026304, Aco026307, Aco026387, Aco026393, Aco026401, Aco026422, Aco026437, Aco026468, Aco026498, Aco026522, Aco026527, Aco026533, Aco026561, Aco026607, Aco026628, Aco026629, Aco026631,
Aco026661, Aco026689, Aco026701, Aco026759, Aco026788, Aco026865, Aco026881, Aco026959, Aco027017, Aco027061, Aco027070, Aco027128, Aco027134, Aco027157, Aco027162, Aco027167, Aco027193, Aco027204, Aco027213, Aco027225, Aco027227, Aco027284, Aco027287, Aco027363, Aco027381,
Aco027394, Aco027408, Aco027419, Aco027424, Aco027520, Aco027534, Aco027560, Aco027592, Aco027605, Aco027610, Aco027617, Aco027655, Aco027656, Aco027717, Aco027718, Aco027722, Aco027724, Aco027741, Aco027752, Aco027810, Aco027813, Aco027850, Aco027904, Aco027950, Aco027973,
Aco027976, Aco027981, Aco028000, Aco028070, Aco028076, Aco028138, Aco028241, Aco028243, Aco028273, Aco028349, Aco028372, Aco028383, Aco028565, Aco028573, Aco028647, Aco028672, Aco028686, Aco028708, Aco028757, Aco028759, Aco028785, Aco028811, Aco028812, Aco028822, Aco028829,
Aco028842, Aco028950, Aco029016, Aco029025, Aco029040, Aco029060, Aco029098, Aco029102, Aco029104, Aco029172, Aco029181, Aco029240, Aco029242, Aco029254, Aco029265, Aco029270, Aco029273, Aco029302, Aco029320, Aco029382, Aco029389, Aco029436, Aco029463, Aco029474, Aco029498,
Aco029567, Aco029634, Aco029700, Aco029713, Aco029719, Aco029740, Aco029784, Aco029820, Aco029824, Aco029833, Aco029872, Aco029912, Aco029930, Aco029947, Aco030099, Aco030109, Aco030153, Aco030165, Aco030194, Aco030236, Aco030284, Aco030290, Aco030308, Aco030341, Aco030343,
Aco030364, Aco030368, Aco030414, Aco030420, Aco030421, Aco030435, Aco030455, Aco030479, Aco030515, Aco030520, Aco030544, Aco030564, Aco030566, Aco030573, Aco030586, Aco030589, Aco030627, Aco030629, Aco030687, Aco030709, Aco030715, Aco030730, Aco030735, Aco030740, Aco030765,
Aco030766, Aco030792, Aco030798, Aco030816, Aco030821, Aco030850, Aco030857, Aco030966, Aco030982, Aco031028, Aco031049, Aco031140, Aco031142, Aco031166, Aco031170, Aco031192, Aco031197, Aco031211, Aco031221, Aco031253, Aco031303, Aco031323, Aco031325, Aco031338, Aco031352,
Aco031370, Aco031392, Aco031418, Aco031476, Aco031523, Aco031560, Aco031570, Aco031650, Aco031666, Aco031693, Aco031746, Aco031816, Aco031832, Aco031845, Aco031849, Aco031866, Aco031871, Aco031889, Aco031893
